A KEGG organism pathway
Organism: Aristolochia californica (Eukaryotes > Plants > other Core angiosperms > Birthwort family)
Projected from a reference pathway through KEGG orthologs, so not all of it need apply to this organism.
Only part of this genome's gene assignments is listed here.

Genes:
  137940046: histone acetyltransferase HAC1-like [K04498; EC 2.3.1.48]
  137938808: peptidyl-prolyl cis-trans isomerase Pin1-like [K09578; EC 5.2.1.8]
  137944829: peptidyl-prolyl cis-trans isomerase Pin1-like [K09578; EC 5.2.1.8]
  137956451: SWI/SNF-related matrix-associated actin-dependent regulator of chromatin subfamily B member 1 [K11648]
  137953204: charged multivesicular body protein 6 [K12195]
  137937553: vacuolar-sorting protein BRO1-like [K12200]
  137966072: transcription elongation factor SPT4 [K15171]
  137962031: cyclin-T1-3-like isoform X1 [K15188]
  137936797: deoxynucleoside triphosphate triphosphohydrolase SAMHD1 [K22544; EC 3.1.5.-]

This pathway is Viral life cycle - HIV-1 - Aristolochia californica.
KEGG pathway acak03250
Class: Genetic Information Processing > Information processing in viruses
